EMBL GEMs Nocardia higoensis NBRC 100133: Membrane Lipid Metabolism
Organism: Nocardia higoensis NBRC 100133
49 reactions and 45 genes.
The model file names no subsystems; reactions are grouped by the subsystem or pathway that their identifiers have in BiGG, VMH, KEGG or MetaCyc, so a group may be only a fragment of its pathway.

reaction | equation | compartment | EC | gene rule | PMID
Acetyl-CoA acyltransferase (hexadecanoyl-CoA), (r) | 3-Oxooctadecanoyl-CoA + Coenzyme A ⇌ Acetyl-CoA + Palmitoyl-CoA (n-C16:0CoA) | cytosol | - | WP_040794005.1 or WP_040794130.1 or WP_040794265.1 or WP_040795896.1 or WP_040799707.1 or WP_040799861.1 or WP_040801089.1 or WP_040801383.1 | -
Acetyl-CoA C-acetyltransferase | 2 Acetyl-CoA ⇌ Acetoacetyl-CoA + Coenzyme A | cytosol | 2.3.1.9 | WP_040794005.1 or WP_040794130.1 or WP_040794265.1 or WP_040794289.1 or WP_040796894.1 or WP_040798220.1 or WP_040798637.1 or WP_040799258.1 or WP_040799707.1 or WP_040799861.1 or WP_040801089.1 or WP_040801383.1 or WP_040801451.1 | -
3-hydroxyacyl-CoA dehydrogenase (acetoacetyl-CoA) | Acetoacetyl-CoA + H+ + Nicotinamide adenine dinucleotide - reduced ⇌ (S)-3-Hydroxybutanoyl-CoA + Nicotinamide adenine dinucleotide | cytosol | 1.1.1.35 | WP_040798641.1 | -
3-hydroxyacyl-CoA dehydratase (3-hydroxybutanoyl-CoA) | (S)-3-Hydroxybutanoyl-CoA ⇌ Crotonoyl-CoA + H2O | cytosol | 4.2.1.55 | WP_040794298.1 or WP_040794762.1 or WP_040795744.1 or WP_040796709.1 or WP_040798624.1 or WP_040798639.1 or WP_040798656.1 or WP_040800616.1 or WP_083884474.1 | -
Acyl-CoA dehydrogenase (butanoyl-CoA) | Butanoyl-CoA + Flavin adenine dinucleotide oxidized ⇌ Crotonoyl-CoA + Flavin adenine dinucleotide reduced | cytosol | 1.3.99.3 | WP_040794114.1 or WP_040794302.1 or WP_040794727.1 or WP_040796159.1 or WP_040798642.1 or WP_040799455.1 or WP_040800595.1 or WP_040800790.1 | -
3-hydroxyacyl-CoA dehydrogenase (acetoacetyl-CoA) | (S)-3-Hydroxybutanoyl-CoA + Nicotinamide adenine dinucleotide → Acetoacetyl-CoA + H+ + Nicotinamide adenine dinucleotide - reduced | cytosol | 1.1.1.35 | WP_040796140.1 | -
3-ketoacyl-CoA thiolase | Acetoacetyl-CoA + Coenzyme A → 2 Acetyl-CoA | cytosol | 2.3.1.9 | WP_040795739.1 or WP_040795896.1 or WP_040799707.1 or WP_040799861.1 or WP_040801383.1 | -
Acetyl-CoA C-acyltransferase (butanoyl-CoA) (r) | Acetyl-CoA + Butanoyl-CoA ⇌ 3-Oxohexanoyl-CoA + Coenzyme A | cytosol | 2.3.1.9 | WP_040794005.1 or WP_040794130.1 or WP_040794265.1 or WP_040798220.1 or WP_040799707.1 or WP_040799861.1 or WP_040801089.1 or WP_040801383.1 | -
3-hydroxyacyl-CoA dehydrogenase (3-oxohexanoyl-CoA) | 3-Oxohexanoyl-CoA + H+ + Nicotinamide adenine dinucleotide - reduced ⇌ (S)-3-Hydroxyhexanoyl-CoA + Nicotinamide adenine dinucleotide | cytosol | 1.1.1.35 | WP_040798641.1 | -
3-hydroxyacyl-CoA dehydratase (3-hydroxyhexanoyl-CoA) | (S)-3-Hydroxyhexanoyl-CoA ⇌ H2O + Trans-Hex-2-enoyl-CoA | cytosol | 4.2.1.74 | WP_040794298.1 or WP_040794762.1 or WP_040795744.1 or WP_040796709.1 or WP_040798624.1 or WP_040798639.1 or WP_040798656.1 or WP_040800616.1 or WP_083884474.1 | -
Acyl-CoA dehydrogenase (hexanoyl-CoA) | Flavin adenine dinucleotide oxidized + Hexanoyl-CoA (n-C6:0CoA) ⇌ Flavin adenine dinucleotide reduced + Trans-Hex-2-enoyl-CoA | cytosol | 1.3.99.3 | WP_040794114.1 or WP_040794302.1 or WP_040794727.1 or WP_040796159.1 or WP_040798642.1 or WP_040799455.1 or WP_040800595.1 or WP_040800790.1 | -
3-hydroxyacyl-CoA dehydrogenase (3-oxohexanoyl-CoA) | (S)-3-Hydroxyhexanoyl-CoA + Nicotinamide adenine dinucleotide → 3-Oxohexanoyl-CoA + H+ + Nicotinamide adenine dinucleotide - reduced | cytosol | 1.1.1.35 | WP_040796140.1 | -
Acetyl-CoA C-acyltransferase (hexanoyl-CoA) (r) | Acetyl-CoA + Hexanoyl-CoA (n-C6:0CoA) ⇌ 3-Oxooctanoyl-CoA + Coenzyme A | cytosol | 2.3.1.9 | WP_040794005.1 or WP_040794130.1 or WP_040794265.1 or WP_040798220.1 or WP_040799707.1 or WP_040799861.1 or WP_040801089.1 or WP_040801383.1 | -
3-hydroxyacyl-CoA dehydrogenase (3-oxooctanoyl-CoA) | 3-Oxooctanoyl-CoA + H+ + Nicotinamide adenine dinucleotide - reduced ⇌ (S)-3-Hydroxyoctanoyl-CoA + Nicotinamide adenine dinucleotide | cytosol | 1.1.1.35 | WP_040798641.1 | -
3-hydroxyacyl-CoA dehydratase (3-hydroxyoctanoyl-CoA) | (S)-3-Hydroxyoctanoyl-CoA ⇌ H2O + Trans-Oct-2-enoyl-CoA | cytosol | 4.2.1.74 | WP_040794298.1 or WP_040794762.1 or WP_040795744.1 or WP_040796709.1 or WP_040798624.1 or WP_040798639.1 or WP_040798656.1 or WP_040800616.1 or WP_083884474.1 | -
Acyl-CoA dehydrogenase (octanoyl-CoA) | Flavin adenine dinucleotide oxidized + Octanoyl-CoA (n-C8:0CoA) ⇌ Flavin adenine dinucleotide reduced + Trans-Oct-2-enoyl-CoA | cytosol | 1.3.99.3 | WP_040794114.1 or WP_040794302.1 or WP_040794727.1 or WP_040796159.1 or WP_040798642.1 or WP_040799455.1 or WP_040800595.1 | -
3-hydroxyacyl-CoA dehydrogenase (3-oxooctanoyl-CoA) | (S)-3-Hydroxyoctanoyl-CoA + Nicotinamide adenine dinucleotide → 3-Oxooctanoyl-CoA + H+ + Nicotinamide adenine dinucleotide - reduced | cytosol | 1.1.1.35 | WP_040796140.1 | -
Acetyl-CoA C-acyltransferase (octanoyl-CoA) (r) | Acetyl-CoA + Octanoyl-CoA (n-C8:0CoA) ⇌ 3-Oxodecanoyl-CoA + Coenzyme A | cytosol | 2.3.1.9 | WP_040794005.1 or WP_040794130.1 or WP_040794265.1 or WP_040798220.1 or WP_040799707.1 or WP_040799861.1 or WP_040801089.1 or WP_040801383.1 | -
3-hydroxyacyl-CoA dehydrogenase (3-oxodecanoyl-CoA) | 3-Oxodecanoyl-CoA + H+ + Nicotinamide adenine dinucleotide - reduced ⇌ (S)-3-Hydroxydecanoyl-CoA + Nicotinamide adenine dinucleotide | cytosol | 1.1.1.35 | WP_040798641.1 | -
3-hydroxyacyl-CoA dehydratase (3-hydroxydecanoyl-CoA) | (S)-3-Hydroxydecanoyl-CoA ⇌ Trans-Dec-2-enoyl-CoA + H2O | cytosol | 4.2.1.74 | WP_040794298.1 or WP_040794762.1 or WP_040795744.1 or WP_040796709.1 or WP_040798624.1 or WP_040798639.1 or WP_040798656.1 or WP_040800616.1 or WP_083884474.1 | -
Acyl-CoA dehydrogenase (decanoyl-CoA) | Decanoyl-CoA (n-C10:0CoA) + Flavin adenine dinucleotide oxidized ⇌ Trans-Dec-2-enoyl-CoA + Flavin adenine dinucleotide reduced | cytosol | 1.3.99.3 | WP_040794114.1 or WP_040794302.1 or WP_040794727.1 or WP_040796159.1 or WP_040798642.1 or WP_040799455.1 or WP_040800595.1 | -
3-hydroxyacyl-CoA dehydrogenase (3-oxodecanoyl-CoA) | (S)-3-Hydroxydecanoyl-CoA + Nicotinamide adenine dinucleotide → 3-Oxodecanoyl-CoA + H+ + Nicotinamide adenine dinucleotide - reduced | cytosol | 1.1.1.35 | WP_040796140.1 | -
Acetyl-CoA C-acyltransferase (dodecanoyl-CoA) (r) | Acetyl-CoA + Dodecanoyl-CoA (n-C12:0CoA) ⇌ 3-Oxotetradecanoyl-CoA + Coenzyme A | cytosol | 2.3.1.9 | WP_040794005.1 or WP_040794130.1 or WP_040794265.1 or WP_040798220.1 or WP_040799707.1 or WP_040799861.1 or WP_040801089.1 or WP_040801383.1 | -
3-hydroxyacyl-CoA dehydrogenase (3-oxotetradecanoyl-CoA) | 3-Oxotetradecanoyl-CoA + H+ + Nicotinamide adenine dinucleotide - reduced ⇌ (S)-3-Hydroxytetradecanoyl-CoA + Nicotinamide adenine dinucleotide | cytosol | 1.1.1.35 | WP_040798641.1 | -
3-hydroxyacyl-CoA dehydratase (3-hydroxytetradecanoyl-CoA) | (S)-3-Hydroxytetradecanoyl-CoA ⇌ H2O + Trans-Tetradec-2-enoyl-CoA | cytosol | 4.2.1.74 | WP_040794298.1 or WP_040794762.1 or WP_040795744.1 or WP_040796709.1 or WP_040798624.1 or WP_040798639.1 or WP_040798656.1 or WP_040800616.1 or WP_083884474.1 | -
Acyl-CoA dehydrogenase (tetradecanoyl-CoA) | Flavin adenine dinucleotide oxidized + Tetradecanoyl-CoA (n-C14:0CoA) ⇌ Flavin adenine dinucleotide reduced + Trans-Tetradec-2-enoyl-CoA | cytosol | 1.3.99.3 | WP_040794114.1 or WP_040794302.1 or WP_040794727.1 or WP_040796159.1 or WP_040798642.1 or WP_040799455.1 or WP_040800595.1 | -
3-cis-2-trans-enoyl-CoA isomerase | Tetradecenoyl-CoA (n-C14:1CoA) ⇌ Trans-Tetradec-2-enoyl-CoA | cytosol | 5.3.3.8 | WP_040794298.1 or WP_040796709.1 or WP_040798624.1 or WP_040798639.1 or WP_040798656.1 or WP_040800616.1 or WP_083884474.1 | -
3-hydroxyacyl-CoA dehydrogenase (3-oxotetradecanoyl-CoA) | (S)-3-Hydroxytetradecanoyl-CoA + Nicotinamide adenine dinucleotide → 3-Oxotetradecanoyl-CoA + H+ + Nicotinamide adenine dinucleotide - reduced | cytosol | 1.1.1.35 | WP_040796140.1 | -
Acetyl-CoA C-acyltransferase (tetradecanoyl-CoA) (r) | Acetyl-CoA + Tetradecanoyl-CoA (n-C14:0CoA) ⇌ 3-Oxohexadecanoyl-CoA + Coenzyme A | cytosol | 2.3.1.9 | WP_040794005.1 or WP_040794130.1 or WP_040794265.1 or WP_040798220.1 or WP_040799707.1 or WP_040799861.1 or WP_040801089.1 or WP_040801383.1 | -
3-hydroxyacyl-CoA dehydrogenase (3-oxohexadecanoyl-CoA) | 3-Oxohexadecanoyl-CoA + H+ + Nicotinamide adenine dinucleotide - reduced ⇌ (S)-3-Hydroxyhexadecanoyl-CoA + Nicotinamide adenine dinucleotide | cytosol | 1.1.1.35 | WP_040798641.1 | -
3-hydroxyacyl-CoA dehydratase (3-hydroxyhexadecanoyl-CoA) | (S)-3-Hydroxyhexadecanoyl-CoA ⇌ H2O + Trans-Hexadec-2-enoyl-CoA | cytosol | 4.2.1.74 | WP_040794298.1 or WP_040794762.1 or WP_040795744.1 or WP_040796709.1 or WP_040798624.1 or WP_040798639.1 or WP_040798656.1 or WP_040800616.1 or WP_083884474.1 | -
Acyl-CoA dehydrogenase (hexadecanoyl-CoA) | Flavin adenine dinucleotide oxidized + Palmitoyl-CoA (n-C16:0CoA) ⇌ Flavin adenine dinucleotide reduced + Trans-Hexadec-2-enoyl-CoA | cytosol | 1.3.99.3 | WP_040794114.1 or WP_040794302.1 or WP_040794727.1 or WP_040796159.1 or WP_040798642.1 or WP_040799455.1 or WP_040800595.1 | -
3-cis-2-trans-enoyl-CoA isomerase | Hexadecenoyl-CoA (n-C16:1CoA) ⇌ Trans-Hexadec-2-enoyl-CoA | cytosol | 5.3.3.8 | WP_040794298.1 or WP_040796709.1 or WP_040798624.1 or WP_040798639.1 or WP_040798656.1 or WP_040800616.1 or WP_083884474.1 | -
3-hydroxyacyl-CoA dehydrogenase (3-oxohexadecanoyl-CoA) | (S)-3-Hydroxyhexadecanoyl-CoA + Nicotinamide adenine dinucleotide → 3-Oxohexadecanoyl-CoA + H+ + Nicotinamide adenine dinucleotide - reduced | cytosol | 1.1.1.35 | WP_040796140.1 | -
Acetyl-CoA carboxylase | Acetyl-CoA + ATP + Bicarbonate → ADP + H+ + Malonyl-CoA + Phosphate | cytosol | 6.4.1.2 | (WP_040794433.1 and WP_040794718.1) or (WP_040795505.1 and WP_083883946.1 and WP_083884289.1) | -
Malonyl-CoA-ACP transacylase | Acyl carrier protein + Malonyl-CoA ⇌ Coenzyme A + Malonyl-[acyl-carrier protein] | cytosol | 2.3.1.86 | WP_040795228.1 or WP_051027205.1 or (WP_040795229.1 and WP_051027205.1) | -
Beta-ketoacyl-ACP synthase | Acetyl-ACP + H+ + Malonyl-[acyl-carrier protein] → Acyl carrier protein + Acetoacetyl-ACP + CO2 | cytosol | 2.3.1.86 | WP_040795569.1 or WP_040797408.1 | -
Acetyl-CoA ACP transacylase | Acyl carrier protein + Acetyl-CoA ⇌ Acetyl-ACP + Coenzyme A | cytosol | 2.3.1.86 | WP_040795117.1 or WP_040797408.1 | -
Beta-ketoacyl-ACP synthase (2) | Acetyl-CoA + H+ + Malonyl-[acyl-carrier protein] → Acetoacetyl-ACP + CO2 + Coenzyme A | cytosol | 2.3.1.180 | WP_040795117.1 or WP_040797408.1 | -
Malonyl-ACP decarboxylase | H+ + Malonyl-[acyl-carrier protein] → Acetyl-ACP + CO2 | cytosol | 4.1.1.87 | WP_040797408.1 | -
Acyl-CoA dehydrogenase (dodecanoyl-CoA) | Dodecanoyl-CoA (n-C12:0CoA) + Flavin adenine dinucleotide oxidized → Trans-Dodec-2-enoyl-CoA + Flavin adenine dinucleotide reduced | cytosol | 1.3.99.3 | WP_040794114.1 or WP_040794302.1 or WP_040794727.1 or WP_040796159.1 or WP_040798642.1 or WP_040799455.1 or WP_040800595.1 | -
3-hydroxyacyl-CoA dehydratase (3-hydroxydodecanoyl-CoA) | (S)-3-Hydroxydodecanoyl-CoA ⇌ Trans-Dodec-2-enoyl-CoA + H2O | cytosol | 4.2.1.74 | WP_040794298.1 or WP_040794762.1 or WP_040796709.1 or WP_040798624.1 or WP_040798639.1 or WP_040798656.1 or WP_040800616.1 or WP_083884474.1 | -
Acyl-CoA dehydrogenase (octadecanoyl-CoA) | Flavin adenine dinucleotide oxidized + Stearoyl-CoA (n-C18:0CoA) ⇌ Flavin adenine dinucleotide reduced + Trans-Octadec-2-enoyl-CoA | cytosol | - | WP_040794114.1 or WP_040794302.1 or WP_040794727.1 or WP_040796159.1 or WP_040798642.1 or WP_040799455.1 or WP_040800595.1 | -
3-cis-2-trans-enoyl-CoA isomerase | Octadecenoyl-CoA (n-C18:1CoA) ⇌ Trans-Octadec-2-enoyl-CoA | cytosol | 5.3.3.8 | WP_040794298.1 or WP_040796709.1 or WP_040798624.1 or WP_040798639.1 or WP_040798656.1 or WP_040800616.1 or WP_083884474.1 | -
3-hydroxyacyl-CoA dehydratase (3-hydroxyoctadecanoyl-CoA) | (S)-3-Hydroxyoctadecanoyl-CoA ⇌ H2O + Trans-Octadec-2-enoyl-CoA | cytosol | 4.2.1.134 | WP_040794298.1 or WP_040796709.1 or WP_040798624.1 or WP_040798639.1 or WP_040798656.1 or WP_040800616.1 or WP_083884474.1 | -
3-hydroxyacyl-CoA dehydrogenase (3-oxooctadecanoyl-CoA), peroxisomal | 3-Oxooctadecanoyl-CoA + H+ + Nicotinamide adenine dinucleotide - reduced ⇌ (S)-3-Hydroxyoctadecanoyl-CoA + Nicotinamide adenine dinucleotide | cytosol | 1.1.1.35 | WP_040798641.1 | -
Acetyl-CoA C-acyltransferase (decanoyl-CoA) (r) | 3-Oxododecanoyl-CoA + Coenzyme A → Acetyl-CoA + Decanoyl-CoA (n-C10:0CoA) | cytosol | 2.3.1.9 | WP_040794005.1 or WP_040794130.1 or WP_040794265.1 or WP_040798220.1 or WP_040799707.1 or WP_040799861.1 or WP_040801089.1 or WP_040801383.1 | -
3-hydroxyacyl-CoA dehydrogenase (3-oxododecanoyl-CoA) | 3-Oxododecanoyl-CoA + H+ + Nicotinamide adenine dinucleotide - reduced ⇌ (S)-3-Hydroxydodecanoyl-CoA + Nicotinamide adenine dinucleotide | cytosol | 1.1.1.35 | WP_040798641.1 | -
3-hydroxyacyl-CoA dehydrogenase (3-oxododecanoyl-CoA) | (S)-3-Hydroxydodecanoyl-CoA + Nicotinamide adenine dinucleotide → 3-Oxododecanoyl-CoA + H+ + Nicotinamide adenine dinucleotide - reduced | cytosol | 1.1.1.35 | WP_040796140.1 | -

Genes: WP_040794005.1, WP_040794130.1, WP_040794265.1, WP_040794289.1, WP_040796894.1, WP_040798220.1, WP_040798637.1, WP_040799258.1, WP_040799707.1, WP_040799861.1, WP_040801089.1, WP_040801383.1, WP_040801451.1, WP_040795896.1, WP_040794433.1, WP_040794718.1, WP_040795505.1, WP_083883946.1, WP_083884289.1, WP_040794114.1, WP_040794302.1, WP_040794727.1, WP_040796159.1, WP_040798642.1, WP_040799455.1, WP_040800595.1, WP_040800790.1, WP_040795117.1, WP_040797408.1, WP_040794298.1, WP_040796709.1, WP_040798624.1, WP_040798639.1, WP_040798656.1, WP_040800616.1, WP_083884474.1, WP_040794762.1, WP_040795744.1, WP_040798641.1, WP_040796140.1, WP_040795569.1, WP_040795739.1, WP_040795228.1, WP_051027205.1, WP_040795229.1